IMP biosynthesis via de novo pathway in Halorubrum cibi

Class: Purine metabolism. Proteins placed by automatic annotation (unreviewed entries).

Sub-pathway: 5-amino-1-(5-phospho-D-ribosyl)imidazole from N(2)-formyl-N(1)-(5-phospho-D-ribosyl)glycinamide
Step 1 of 2: phosphoribosylformylglycinamidine synthase (EC 6.3.5.3). Genes: purL (SAMN06264867_11193, A0A521ELY1), purS (SAMN06264867_11434, A0A521F038)
  N(2)-formyl-N(1)-(5-phospho-beta-D-ribosyl)glycinamide + L-glutamine + ATP + H2O = 2-formamido-N(1)-(5-O-phospho-beta-D-ribosyl)acetamidine + L-glutamate + ADP + phosphate + H(+) [RHEA:17129]
Step 1 of 2: phosphoribosylformylglycinamidine synthase (EC 6.3.5.3); glutaminase (EC 3.5.1.2). Genes: purQ (SAMN06264867_11435, A0A521EZY3)
  N(2)-formyl-N(1)-(5-phospho-beta-D-ribosyl)glycinamide + L-glutamine + ATP + H2O = 2-formamido-N(1)-(5-O-phospho-beta-D-ribosyl)acetamidine + L-glutamate + ADP + phosphate + H(+) [RHEA:17129]
  L-glutamine + H2O = L-glutamate + NH4(+) [RHEA:15889]
Step 2 of 2: phosphoribosylformylglycinamidine cyclo-ligase (EC 6.3.3.1). Genes: purM (SAMN06264867_103156, A0A521BXF9)
  2-formamido-N(1)-(5-O-phospho-beta-D-ribosyl)acetamidine + ATP = 5-amino-1-(5-phospho-beta-D-ribosyl)imidazole + ADP + phosphate + H(+) [RHEA:23032]

Sub-pathway: 5-amino-1-(5-phospho-D-ribosyl)imidazole-4-carboxylate from 5-amino-1-(5-phospho-D-ribosyl)imidazole (N5-CAIR route)
Step 1 of 2: 5-(carboxyamino)imidazole ribonucleotide synthase (EC 6.3.4.18). Genes: purK (SAMN06264867_11338, A0A521EWQ1)
  5-amino-1-(5-phospho-beta-D-ribosyl)imidazole + hydrogencarbonate + ATP = 5-carboxyamino-1-(5-phospho-D-ribosyl)imidazole + ADP + phosphate + 2 H(+) [RHEA:19317]
Step 2 of 2: 5-(carboxyamino)imidazole ribonucleotide mutase (EC 5.4.99.18). Genes: purE (SAMN06264867_10819, A0A521DTF0)
  5-carboxyamino-1-(5-phospho-D-ribosyl)imidazole + H(+) = 5-amino-1-(5-phospho-D-ribosyl)imidazole-4-carboxylate [RHEA:13193]

Sub-pathway: IMP from 5-formamido-1-(5-phospho-D-ribosyl)imidazole-4-carboxamide
Step 1 of 1: IMP cyclohydrolase (EC 3.5.4.10). Genes: purO (SAMN06264867_10189, A0A521ADX7)
  IMP + H2O = 5-formamido-1-(5-phospho-D-ribosyl)imidazole-4-carboxamide [RHEA:18445]

Sub-pathway: N(1)-(5-phospho-D-ribosyl)glycinamide from 5-phospho-alpha-D-ribose 1-diphosphate
Step 1 of 2: amidophosphoribosyltransferase (EC 2.4.2.14). Genes: purF (SAMN06264867_10346, A0A521BTI5)
  5-phospho-beta-D-ribosylamine + L-glutamate + diphosphate = 5-phospho-alpha-D-ribose 1-diphosphate + L-glutamine + H2O [RHEA:14905]
Step 2 of 2: phosphoribosylamine--glycine ligase (EC 6.3.4.13). Genes: purD (SAMN06264867_10623, A0A521D598)
  5-phospho-beta-D-ribosylamine + glycine + ATP = N(1)-(5-phospho-beta-D-ribosyl)glycinamide + ADP + phosphate + H(+) [RHEA:17453]

Not placed at a step:
Other members. Genes: SAMN06264867_103113 (A0A521BW62), SAMN06264867_10752 (A0A521DJ64)
